L-alanine degradation via dehydrogenase pathway in Streptomyces populi

Class: Amino-acid degradation. Proteins placed by automatic annotation (unreviewed entries).

Sub-pathway: NH(3) and pyruvate from L-alanine
Step 1 of 1: alanine dehydrogenase (EC 1.4.1.1). Genes: ald (CW362_23340, A0A2I0SL44)
  L-alanine + NAD(+) + H2O = pyruvate + NH4(+) + NADH + H(+) [RHEA:18405]
